UDP-N-acetyl-alpha-D-glucosamine biosynthesis in Neogale vison

Class: Nucleotide-sugar biosynthesis. Proteins placed by automatic annotation (unreviewed entries).

Sub-pathway: N-acetyl-alpha-D-glucosamine 1-phosphate from alpha-D-glucosamine 6-phosphate (route I)
Step 1 of 2: glucosamine-phosphate N-acetyltransferase (EC 2.3.1.4). Genes: G3V4W4 (U6DQN5), GNPNAT1 (A0A8C7ABG2)
  D-glucosamine 6-phosphate + acetyl-CoA = N-acetyl-D-glucosamine 6-phosphate + CoA + H(+) [RHEA:10292]
Step 2 of 2: phosphoacetylglucosamine mutase (EC 5.4.2.3). Genes: E9PF86 (U6D8W1), ENSNVIG00000004102.1 (A0A8C7AGB9)
  N-acetyl-alpha-D-glucosamine 1-phosphate = N-acetyl-D-glucosamine 6-phosphate [RHEA:23804]

Sub-pathway: alpha-D-glucosamine 6-phosphate from D-fructose 6-phosphate
Step 1 of 1: glucosamine-6-phosphate deaminase (EC 3.5.99.6). Genes: GNPDA2 (A0A8C7ADA9), GNPDA1 (A0A8C7BU69)
  alpha-D-glucosamine 6-phosphate + H2O = beta-D-fructose 6-phosphate + NH4(+) [RHEA:12172]
Step 1 of 1: glutamine--fructose-6-phosphate transaminase (isomerizing) (EC 2.6.1.16). Genes: ENSNVIG00000003807.1 (A0A8C7AFF4), ENSNVIG00000010374.1 (A0A8C7B310)
  D-fructose 6-phosphate + L-glutamine = D-glucosamine 6-phosphate + L-glutamate [RHEA:13237]
